A KEGG organism pathway
Organism: Idiomarina loihiensis GSL 199 (Prokaryotes > Bacteria > other Gammaproteobacteria > Idiomarina)
Genes are placed on KEGG's reference pathway by orthology. The organism may not use every step.

Reaction sequence 1
1) L-Glutamate => N-Acetyl-L-glutamate. Acetyl-CoA + L-Glutamate <=> CoA + N-Acetyl-L-glutamate (R00259, EC 2.3.1.1). Catalysed by argininosuccinate lyase / amino-acid N-acetyltransferase: K734_03085.
2) N-Acetyl-L-glutamate => N-Acetyl-L-glutamate 5-phosphate. ATP + N-Acetyl-L-glutamate <=> ADP + N-Acetyl-L-glutamate 5-phosphate (R02649, EC 2.7.2.8). Catalysed by acetylglutamate kinase: K734_03070.
3) N-Acetyl-L-glutamate 5-phosphate => N-Acetyl-L-glutamate 5-semialdehyde. N-Acetyl-L-glutamate 5-semialdehyde + Orthophosphate + NADP+ <=> N-Acetyl-L-glutamate 5-phosphate + NADPH + H+ (R03443, EC 1.2.1.38). Catalysed by N-acetyl-gamma-glutamyl-phosphate reductase: argC (K734_03065).
4) N-Acetyl-L-glutamate 5-semialdehyde => N-Acetylornithine. N-Acetylornithine + 2-Oxoglutarate <=> N-Acetyl-L-glutamate 5-semialdehyde + L-Glutamate (R02283, EC 2.6.1.11). Catalysed by acetylornithine/N-succinyldiaminopimelate aminotransferase: argD (K734_11670).
5) N-Acetylornithine => L-Ornithine. N-Acetylornithine + H2O <=> Acetate + L-Ornithine (R00669, EC 3.5.1.16). Catalysed by acetylornithine deacetylase: K734_03060.

Reaction sequence 2
1) Carbamoyl phosphate + L-Ornithine => L-Citrulline. Carbamoyl phosphate + L-Ornithine <=> Orthophosphate + L-Citrulline (R01398, EC 2.1.3.3). Catalysed by ornithine carbamoyltransferase: K734_03075.
2) L-Citrulline + L-Aspartate => N-(L-Arginino)succinate. ATP + L-Citrulline + L-Aspartate <=> AMP + Diphosphate + N-(L-Arginino)succinate (R01954, EC 6.3.4.5). Catalysed by argininosuccinate synthase: K734_03080.
3) N-(L-Arginino)succinate => L-Arginine + Fumarate. N-(L-Arginino)succinate <=> Fumarate + L-Arginine (R01086, EC 4.3.2.1). Catalysed by argininosuccinate lyase / amino-acid N-acetyltransferase: K734_03085.

Reaction sequence 3 (genes listed for only part of it)
1) Ammonia => L-Glutamine. ATP + L-Glutamate + Ammonia <=> ADP + Orthophosphate + L-Glutamine (R00253, EC 6.3.1.2). Catalysed by glutamine synthetase: glnA (K734_12265).
2) L-Glutamine => Carbamoyl phosphate. 2 ATP + L-Glutamine + HCO3- + H2O <=> 2 ADP + Orthophosphate + L-Glutamate + Carbamoyl phosphate (R00575, EC 6.3.5.5). Catalysed by carbamoyl-phosphate synthase large subunit: carB (K734_04925); carbamoyl-phosphate synthase small subunit: K734_04930.
3) Carbamoyl phosphate => L-Citrulline. Reaction R01398 (K734_03075), as in step 1 of reaction sequence 2.
4) L-Citrulline => N-(L-Arginino)succinate. Reaction R01954 (K734_03080), as in step 2 of reaction sequence 2.
5) N-(L-Arginino)succinate => L-Arginine. Reaction R01086 (K734_03085), as in step 3 of reaction sequence 2.
6) L-Arginine => CO2 + Ammonia. Reaction R13308. No gene is listed for this step.

Further reactions
- N-Acetyl-L-citrulline => L-Citrulline. N-Acetyl-L-citrulline + H2O <=> Acetate + L-Citrulline (R09107, EC 3.5.1.16). Catalysed by acetylornithine deacetylase: K734_03060.
- L-Glutamate <=> Ammonia. L-Glutamate + NAD+ + H2O <=> 2-Oxoglutarate + Ammonia + NADH + H+ (R00243, EC 1.4.1.2). Catalysed by glutamate dehydrogenase: K734_06430.
- L-Glutamate <=> Ammonia. L-Glutamate + NADP+ + H2O <=> 2-Oxoglutarate + Ammonia + NADPH + H+ (R00248, EC 1.4.1.4). Catalysed by glutamate dehydrogenase (NADP+): K734_11770.
- L-Glutamine => Ammonia. L-Glutamine + H2O <=> L-Glutamate + Ammonia (R00256, EC 3.5.1.2, 6.3.5.5). Catalysed by glutaminase: K734_01765; carbamoyl-phosphate synthase large subunit: carB; carbamoyl-phosphate synthase small subunit: K734_04930.
- 2-Oxoglutarate => L-Glutamate. L-Aspartate + 2-Oxoglutarate <=> Oxaloacetate + L-Glutamate (R00355, EC 2.6.1.1). Catalysed by aspartate aminotransferase: K734_09015.

Name of this pathway: Arginine biosynthesis - Idiomarina loihiensis GSL 199
KEGG pathway ili00220
Class: Metabolism > Amino acid metabolism

Modules complete in this genome
- Ornithine biosynthesis, glutamate => ornithine (M00028)
- Arginine biosynthesis, ornithine => arginine (M00844)
